Organism: Mus musculus (translated from human by orthology)
Evidence: text mining, prediction, high-throughput screens or automatic expansion of pathway diagrams; not curated as such by hand

Text-mined or predicted regulation:
Transcription factors without a cited paper, each regulates transcription of [this gene product]: E2f1, Ets1 [PAZAR, DoRothEA confidence D]

Target: Praf2
Identifier: Q9JIG8
Protein name: PRA1 family protein 2